Organism: Oncorhynchus tshawytscha. Proteins placed by automatic annotation (unreviewed entries).

Member: deoxyhypusine monooxygenase (EC 1.14.99.29). Genes: DOHH (A0A8C8LT12)
  [eIF5A protein]-deoxyhypusine + AH2 + O2 = [eIF5A protein]-hypusine + A + H2O [RHEA:14101]

Pathway: eIF5A hypusination (protein modification) in Oncorhynchus tshawytscha.
